Complex: Predicted complex HNRNPA0-HNRNPA2B1-HNRNPA3-HNRNPAB and others
Organism: Homo sapiens
Complex Portal accession: CPX-18271

Components:
- HNRNPA2B1 (Heterogeneous nuclear ribonucleoproteins A2/B1, UniProt P22626)
- HNRNPA3 (Heterogeneous nuclear ribonucleoprotein A3, UniProt P51991)
- HNRNPA0 (Heterogeneous nuclear ribonucleoprotein A0, UniProt Q13151)
- HNRNPD (Heterogeneous nuclear ribonucleoprotein D0, UniProt Q14103)
- HNRNPAB (Heterogeneous nuclear ribonucleoprotein A/B, UniProt Q99729)

hu.MAP: huMAP3_05898.1
Evidence: machine learning method evidence used in automatic assertion (ECO:0008004)